Urea cycle in Eudyptes sclateri

Class: Nitrogen metabolism. Proteins placed by automatic annotation (unreviewed entries).

Sub-pathway: (N(omega)-L-arginino)succinate from L-aspartate and L-citrulline
Step 1 of 1: argininosuccinate synthase (EC 6.3.4.5). Genes: ASS1 (FQV14_0013995, A0A8J4N7Y3)
  L-citrulline + L-aspartate + ATP = 2-(N(omega)-L-arginino)succinate + AMP + diphosphate + H(+) [RHEA:10932]
